A KEGG organism pathway
Organism: Basilea psittacipulmonis (Prokaryotes > Bacteria > Betaproteobacteria > Basilea)
Genes are placed on KEGG's reference pathway by orthology. The organism may not use every step.

Genes:
  IX83_05620: DNA mismatch repair protein MutS [K03555]
  mutL (IX83_06415): DNA mismatch repair protein [K03572]
  IX83_03520: hypothetical protein [K03657; EC 5.6.2.4]
  IX83_03830: single-stranded DNA exonuclease [K07462; EC 3.1.-.-]
  IX83_00775: hypothetical protein [K03111]
  IX83_07205: hypothetical protein [K03111]
  dnaE (IX83_05155): DNA polymerase III subunit alpha [K02337; EC 2.7.7.7]
  IX83_00140: DNA polymerase III subunit beta [K02338; EC 2.7.7.7]
  IX83_01930: hypothetical protein [K02343; EC 2.7.7.7]
  IX83_02485: hypothetical protein [K02340; EC 2.7.7.7]
  IX83_04605: hypothetical protein [K02341; EC 2.7.7.7]
  IX83_06790: DNA polymerase III subunit epsilon [K02342; EC 2.7.7.7]
  ligA (IX83_06380): NAD-dependent DNA ligase LigA [K01972; EC 6.5.1.2]

The pathway described above: Mismatch repair - Basilea psittacipulmonis
KEGG pathway bpsi03430
Class: Genetic Information Processing > Replication and repair
